A KEGG organism pathway
Organism: Gemmata sp. SH-PL17 (Prokaryotes > Bacteria > Planctomycetota > Gemmata)
The steps and any description are KEGG's general ones. This genome's genes are matched to them by orthology.

Interactions and regulation (reference wiring, genes placed by orthology):
* iscS/nifS activates rhdA_1/rhdA_2.
* cysO/moaD binds moeB/moeZ_3.
* cysO/moaD activates moaE.
* iscS/nifS activates moeB/moeZ_3.

Genes:
* iscS (VT84_16725): Cysteine desulfurase [K04487; EC 2.8.1.7]
* nifS (VT84_30405): Cysteine desulfurase [K04487; EC 2.8.1.7]
* rhdA_1 (VT84_02435): Thiosulfate sulfurtransferase [K01011; EC 2.8.1.1, 2.8.1.2]
* rhdA_2 (VT84_25405): Putative thiosulfate sulfurtransferase precursor [K01011; EC 2.8.1.1, 2.8.1.2]
* mnmA (VT84_01045): tRNA-specific 2-thiouridylase MnmA [K00566; EC 2.8.1.13]
* moaE (VT84_38160): Molybdopterin synthase catalytic subunit [K03635; EC 2.8.1.12]
* moaA_2 (VT84_38150): Cyclic pyranopterin monophosphate synthase [K03639; EC 4.1.99.22]
* cysO (VT84_29840): Sulfur carrier protein CysO [K03636]
* moaD (VT84_38165): Molybdopterin synthase sulfur carrier subunit [K03636]
* moeB (VT84_29825): Molybdopterin-synthase adenylyltransferase [K21029; EC 2.7.7.80]
* moeZ_3 (VT84_33455): putative adenylyltransferase/sulfurtransferase MoeZ [K21147; EC 2.7.7.80, 2.7.7.-, 2.8.1.11, 2.8.1.-]
* moaC (VT84_29400): Cyclic pyranopterin monophosphate synthase accessory protein [K03637; EC 4.6.1.17]
* mog (VT84_07170): Molybdopterin adenylyltransferase [K03831; EC 2.7.7.75]
* mec (VT84_25740): CysO-cysteine peptidase [K21140; EC 3.13.1.6]

The pathway described above: Sulfur relay system - Gemmata sp. SH-PL17
KEGG pathway ges04122
Class: Genetic Information Processing > Folding, sorting and degradation
